Glycolysis / Gluconeogenesis in Amphiplicatus metriothermophilus CGMCC 1 12710
Subsystem of EMBL GEMs Amphiplicatus metriothermophilus CGMCC 1 12710, a genome-scale metabolic model of Amphiplicatus metriothermophilus CGMCC 1 12710. It holds 14 reactions and 15 genes.
The model file names no subsystems; reactions are grouped by the subsystem or pathway that their identifiers have in BiGG, VMH, KEGG or MetaCyc, so a group may be only a fragment of its pathway.

1. Enolase, EC 4.2.1.11
   D-Glycerate 2-phosphate ⇌ H2O + Phosphoenolpyruvate  (cytosol)
   Genes: WP_089413310.1

2. Pyruvate kinase, EC 2.7.1.40
   ADP + H+ + Phosphoenolpyruvate → ATP + Pyruvate  (cytosol)
   Genes: WP_089412232.1 or WP_089412979.1

3. Fructose-bisphosphatase, EC 3.1.3.11
   D-Fructose 1,6-bisphosphate + H2O → D-Fructose 6-phosphate + Phosphate  (cytosol)
   Genes: WP_089411664.1 or WP_089412894.1

4. Glucose-6-phosphate isomerase, EC 5.3.1.9
   D-Glucose 6-phosphate ⇌ D-Fructose 6-phosphate  (cytosol)
   Genes: WP_089410669.1

5. Hexokinase (D-glucose:ATP), EC 2.7.1.2
   ATP + D-Glucose → ADP + D-Glucose 6-phosphate + H+  (cytosol)
   Genes: WP_089411564.1 or WP_089412907.1

6. PEPCK re, EC 4.1.1.32
   GTP + Oxaloacetate → CO2 + GDP + Phosphoenolpyruvate  (cytosol)
   Genes: WP_089410919.1

7. Phosphoglycerate mutase, EC 5.4.2.12
   D-Glycerate 2-phosphate ⇌ 3-Phospho-D-glycerate  (cytosol)
   Genes: WP_089410808.1 or WP_089412626.1

8. Phosphoglycerate kinase, EC 2.7.2.3
   3-Phospho-D-glycerate + ATP ⇌ 3-Phospho-D-glyceroyl phosphate + ADP  (cytosol)
   Genes: WP_089413100.1

9. Glyceraldehyde-3-phosphate dehydrogenase, EC 1.2.1.59
   Glyceraldehyde 3-phosphate + NAD+ + Phosphate ⇌ 3-Phospho-D-glyceroyl phosphate + H+ + NADH  (cytosol)
   Genes: WP_089413098.1

10. Glyceraldehyde-3-phosphate dehydrogenase (NAD(P)+) (phosphorylating), EC 1.2.1.59
   3-Phospho-D-glyceroyl phosphate + H+ + NADPH → Glyceraldehyde 3-phosphate + NADP+ + Phosphate  (cytosol)
   Genes: WP_089413098.1

11. Triose-phosphate isomerase, EC 5.3.1.1
   Dihydroxyacetone phosphate ⇌ Glyceraldehyde 3-phosphate  (cytosol)
   Genes: WP_089413100.1 or WP_089413353.1

12. Glycogen phosphorylase
   Glycogen + Phosphate → D-Glucose 1-phosphate  (cytosol)

13. Glucose-1-phosphate adenylyltransferase, EC 2.7.7.27
   ATP + D-Glucose 1-phosphate + H+ → ADPglucose + Diphosphate  (cytosol)
   Genes: WP_089411718.1

14. Glycogen synthase (ADPGlc), EC 2.4.1.21
   ADPglucose → ADP + Glycogen + H+  (cytosol)